Pathway: Biosynthesis of type II polyketide products - Salinispora arenicola
KEGG pathway saq01057
Organism: Salinispora arenicola (Prokaryotes > Bacteria > Actinomycetota > Salinispora)
The steps and any description are KEGG's general ones. This genome's genes are matched to them by orthology.
Class: Metabolism > Metabolism of terpenoids and polyketides

Reactions
(S)-Hemiketal => (S)-DNPA. (S)-Hemiketal <=> (S)-DNPA + H2O (R09308, EC 4.2.1.-). Catalysed by dehydratase: Sare_1524.
FMN => Reduced FMN. Reduced FMN + NAD+ <=> FMN + NADH + H+ (R05705, EC 1.5.1.-). Catalysed by flavin reductase ActVB: Sare_0591.
